One subsystem of Path2Models BMID000000141289, a genome-scale metabolic model of Alteromonas macleodii (strain DSM 17117 / Deep ecotype): 1 reaction and 2 genes.
The model assigns no subsystems; reactions are grouped by the KEGG pathway of their KEGG reaction, so a group may be only a fragment of its pathway. Arrows are two-way because the pipeline did not curate directions.

1. FMNH2:NAD+ oxidoreductase, EC 1.5.1.-, 1.5.1.29, 1.5.1.39, 1.5.1.41, 1.5.1.42
   2 H(+) + NADH(2-) + flavin mononucleotide ⇌ FMNH2 + NAD(+)  (intracellular)
   Genes: MADE_1017855 or MADE_1018080

Genes: MADE_1017855, MADE_1018080

Subsystem: Biosynthesis of type II polyketide products